A KEGG organism pathway
Organism: Singulisphaera acidiphila (Prokaryotes > Bacteria > Planctomycetota > Singulisphaera)
Genes are placed on KEGG's reference pathway by orthology. The organism may not use every step.

Interactions and regulation (reference wiring, genes placed by orthology)
  Sinac_0774 [cheA]/Sinac_3689 [cheA]/Sinac_0308 [cheA] activates Sinac_0775 [cheY]/Sinac_3686 [cheY]/Sinac_0311 [cheY] and Sinac_0770 [cheB] group (Sinac_0770 [cheB], Sinac_3685 [cheB], Sinac_0312 [cheB], Sinac_0283 [cheB]) by phosphorylation.
  Sinac_0770 [cheB] group activates and inhibits Sinac_0773 [mcp]/Sinac_3687 [mcp]/Sinac_0306 [mcp] by demethylation.
  Sinac_0773 [mcp]/Sinac_3687 [mcp]/Sinac_0306 [mcp] activates the complex of Sinac_3688 [cheW]/Sinac_0305 [cheW]/Sinac_0772 [cheW] + Sinac_0774 [cheA]/Sinac_3689 [cheA]/Sinac_0308 [cheA].
  Sinac_0775 [cheY]/Sinac_3686 [cheY]/Sinac_0311 [cheY] acts indirectly on Sinac_7420 [fliG].
  Sinac_0775 [cheY]/Sinac_3686 [cheY]/Sinac_0311 [cheY] dissociates from Sinac_3691 [cheC]/Sinac_0309 [cheC].
  Sinac_3691 [cheC]/Sinac_0309 [cheC] binds Sinac_0310 [cheD].
  Sinac_0310 [cheD] activates Sinac_0773 [mcp]/Sinac_3687 [mcp]/Sinac_0306 [mcp].
  Sinac_7420 [fliG] acts indirectly on Sinac_3195 [motB].
  Sinac_0771 [cheR] group (Sinac_0771 [cheR], Sinac_3684 [cheR], Sinac_0284 [cheR], Sinac_0307 [cheR]) activates and inhibits Sinac_0773 [mcp]/Sinac_3687 [mcp]/Sinac_0306 [mcp] by methylation.
  D-Ribose activates Sinac_2683 [rbsB]/Sinac_5140 [rbsB].

Genes
  Sinac_0773: methyl-accepting chemotaxis protein [K03406]
  Sinac_3687: methyl-accepting chemotaxis protein [K03406]
  Sinac_0306: methyl-accepting chemotaxis protein [K03406]
  Sinac_2683: ABC-type sugar transport system, periplasmic component [K10439]
  Sinac_5140: ABC-type sugar transport system, periplasmic component [K10439]
  Sinac_0774: chemotaxis protein histidine kinase-like protein [K03407; EC 2.7.13.3]
  Sinac_3689: chemotaxis protein histidine kinase-like protein [K03407; EC 2.7.13.3]
  Sinac_0308: chemotaxis protein histidine kinase-like protein [K03407; EC 2.7.13.3]
  Sinac_3688: chemotaxis signal transduction protein [K03408]
  Sinac_0305: chemotaxis signal transduction protein [K03408]
  Sinac_0772: chemotaxis signal transduction protein [K03408]
  Sinac_0775: response regulator with CheY-like receiver, AAA-type ATPase, and DNA-binding domains [K03413]
  Sinac_3686: response regulator containing a CheY-like receiver domain and a GGDEF domain [K03413]
  Sinac_0311: response regulator containing CheY-like receiver domain and AraC-type DNA-binding domain [K03413]
  Sinac_3691: chemotaxis protein CheC, inhibitor of MCP methylation [K03410]
  Sinac_0309: chemotaxis protein CheC, inhibitor of MCP methylation [K03410]
  Sinac_0770: chemotaxis response regulator containing a CheY-like receiver domain and a methylesterase domain [K03412; EC 3.1.1.61, 3.5.1.44]
  Sinac_3685: chemotaxis response regulator containing a CheY-like receiver domain and a methylesterase domain [K03412; EC 3.1.1.61, 3.5.1.44]
  Sinac_0312: chemotaxis response regulator containing a CheY-like receiver domain and a methylesterase domain [K03412; EC 3.1.1.61, 3.5.1.44]
  Sinac_0283: chemotaxis response regulator containing a CheY-like receiver domain and a methylesterase domain [K03412; EC 3.1.1.61, 3.5.1.44]
  Sinac_0310: chemotaxis protein [K03411; EC 3.5.1.44]
  Sinac_0771: methylase of chemotaxis methyl-accepting protein [K00575; EC 2.1.1.80]
  Sinac_3684: methylase of chemotaxis methyl-accepting protein [K00575; EC 2.1.1.80]
  Sinac_0284: methylase of chemotaxis methyl-accepting protein [K00575; EC 2.1.1.80]
  Sinac_0307: methylase of chemotaxis methyl-accepting protein [K00575; EC 2.1.1.80]
  Sinac_7420: flagellar motor switch protein [K02410]
  Sinac_3195: flagellar motor protein [K02557]

The pathway described above: Bacterial chemotaxis - Singulisphaera acidiphila
KEGG pathway saci02030
Class: Cellular Processes > Cell motility
